D-Alanine metabolism in Adlercreutzia hattorii
Subsystem of 2707299.3 (emmamglass/ProbioticsAndWomensHealth), a genome-scale metabolic model of Adlercreutzia hattorii. It holds 3 reactions and 7 genes.
The model file names no subsystems; reactions are grouped by the subsystem or pathway that their identifiers have in BiGG, VMH, KEGG or MetaCyc, so a group may be only a fragment of its pathway.
Identifiers like aeq:AEQU_1547 are KEGG genes, often of other species, which seem to stand in for this genome's matching genes.

- L-Alanine <-> D-Alanine in the cytosol. ALAR (EC 5.1.1.1), encoded by aeq:AEQU_1547.
- D-Alanine + (Ribitol phosphate)n + ATP <-> O-D-Alanyl-poly(ribitol phosphate) + PPi + AMP + H+ in the cytosol. D-Alanine:poly(ribitol phosphate) ligase (AMP-forming) (EC 6.1.1.13), encoded by aeq:AEQU_0683 or paeh:H70357_19055 or aeq:AEQU_0685.
- ATP + 2 D-Alanine -> ADP + Phosphate + H+ + Ala-Ala in the cytosol. ALAALAr (EC 6.3.2.4), encoded by aeq:AEQU_0010 or xfh:XFHB_11275 or aeq:AEQU_1987.

Genes: aeq:AEQU_0683, paeh:H70357_19055, aeq:AEQU_0685, aeq:AEQU_0010, xfh:XFHB_11275, aeq:AEQU_1987, aeq:AEQU_1547